A KEGG organism pathway
Organism: Macrococcus armenti (Prokaryotes > Bacteria > Bacilli > Macrococcus)
Projected from a reference pathway through KEGG orthologs, so not all of it need apply to this organism.

Genes
  LAU42_02915: undecaprenyl/decaprenyl-phosphate alpha-N-acetylglucosaminyl 1-phosphate transferase [K02851; EC 2.7.8.33, 2.7.8.35]

This pathway is O-Antigen repeat unit biosynthesis - Macrococcus armenti.
KEGG pathway mary00542
Class: Metabolism > Glycan biosynthesis and metabolism
